NAD biosynthesis in Acetoanaerobium sticklandii DSM 519

Genome GCF_000196455.1 (Clostridia); 7 of 9 orthologous groups present.

- NadB, Aspartate oxidase (COG0029; EC 1.4.3.16): CLOST_RS09110 (WP_013362012.1, 503 aa)
  L-aspartate + O2 = iminosuccinate + H2O2
- NadA, Quinolinate synthase (COG0379; EC 2.5.1.72): CLOST_RS09115 (WP_013362013.1, 305 aa)
  iminosuccinate + dihydroxyacetone phosphate = quinolinate + phosphate + 2 H2O + H(+)
- NadC, Nicotinate-nucleotide pyrophosphorylase (COG0157; EC 2.4.2.19): CLOST_RS09105 (WP_041487175.1, 276 aa)
  nicotinate beta-D-ribonucleotide + CO2 + diphosphate = quinolinate + 5-phospho-alpha-D-ribose 1-diphosphate + 2 H(+)
- PncB, Nicotinate phosphoribosyltransferase (COG1488; EC 6.3.4.21): CLOST_RS02445 (WP_013360686.1, 479 aa), CLOST_RS12575 (WP_013362690.1, 509 aa)
  5-phospho-alpha-D-ribose 1-diphosphate + nicotinate + ATP + H2O = nicotinate beta-D-ribonucleotide + ADP + phosphate + diphosphate
- NadD, Nicotinate mononucleotide adenylyltransferase (COG1057; EC 2.7.7.18): CLOST_RS07005 (WP_013361582.1, 200 aa), CLOST_RS09810 (WP_013362156.1, 1594 aa)
  nicotinate beta-D-ribonucleotide + ATP + H(+) = deamido-NAD(+) + diphosphate
- NadE, NAD+ synthase (COG0171; EC 6.3.1.5): CLOST_RS06770 (WP_013361536.1, 249 aa), CLOST_RS12580 (WP_013362691.1, 247 aa)
  deamido-NAD(+) + NH4(+) + ATP = AMP + diphosphate + NAD(+) + H(+)
- PncC, Nicotinamide mononucleotide deamidase (COG1546; EC 3.5.1.42): CLOST_RS09175 (WP_013362026.1, 414 aa)
  beta-nicotinamide D-ribonucleotide + H2O = nicotinate beta-D-ribonucleotide + NH4(+)
Not found in this genome: NadR (COG1056), NadR3 (COG3172)
